Carbohydrate-active enzymes of one genome, by CAZy family (locus or protein name [GenBank protein]).
Glycoside Hydrolases (GH) in 233 proteins; GlycosylTransferases (GT) in 92 proteins; Polysaccharide Lyases (PL) in 8 proteins; Carbohydrate Esterases (CE) in 18 proteins; Carbohydrate-Binding Modules (CBM) in 32 proteins

GH1 (1): J3L20_25600 [QTF65731.1]
GH2 (16): J3L20_15460 (fragment) [QTF65162.1]; J3L20_16835 (fragment) [QTF65420.1]; J3L20_22225 [QTF60143.1]; J3L20_01760 [QTF62599.1]; J3L20_31495 [QTF61893.1]; J3L20_17380 [QTF59235.1]; J3L20_32135 [QTF62010.1]; J3L20_32200 [QTF62020.1]; J3L20_32080 [QTF62002.1]; J3L20_31935 [QTF61976.1]; J3L20_02635 [QTF62757.1]; J3L20_18375 [QTF59416.1]; J3L20_26460 [QTF60935.1]; J3L20_17430 [QTF59245.1]; J3L20_00205 [QTF62311.1]; J3L20_21110 [QTF59933.1]
GH2+CBM32 (1): J3L20_21865 [QTF60079.1]
GH2+CBM57+CBM97 (1): J3L20_32215 [QTF62022.1]
GH3 (8): J3L20_16830 [QTF65644.1]; J3L20_21085 [QTF65687.1]; J3L20_02195 [QTF62676.1]; J3L20_19010 [QTF59537.1]; J3L20_05390 [QTF63273.1]; J3L20_32465 [QTF62072.1]; J3L20_05395 [QTF63274.1]; J3L20_31530 (BglX) [QTF61900.1]
GH5 (6): J3L20_16860 [QTF65645.1]; J3L20_16825 (fragment) [QTF65419.1]; J3L20_16885 [QTF65429.1]; J3L20_00225 [QTF62314.1]; J3L20_00795 (fragment) [QTF62420.1]; J3L20_23915 [QTF60457.1]
GH5+CBM6 (1): J3L20_07445 [QTF63648.1]
GH8 (1): J3L20_31485 [QTF61891.1]
GH9 (3): J3L20_25825 [QTF60813.1]; J3L20_27475 [QTF61130.1]; J3L20_26015 [QTF60851.1]
GH10 (2): J3L20_14560 [QTF64991.1]; J3L20_22365 [QTF60168.1]
GH13 (5): J3L20_05665 [QTF65549.1]; J3L20_08620 [QTF63867.1]; J3L20_04665 [QTF63138.1]; J3L20_31645 [QTF61922.1]; J3L20_31630 [QTF61919.1]
GH15 (1): J3L20_24700 [QTF60604.1]
GH16 (4): J3L20_12235 [QTF64553.1]; J3L20_17375 [QTF59234.1]; J3L20_28655 [QTF61353.1]; J3L20_19700 [QTF59669.1]
GH16+CBM92 (1): J3L20_07240 [QTF63608.1]
GH18 (1): J3L20_01260 [QTF62505.1]
GH18+CBM92 (1): J3L20_02705 [QTF62770.1]
GH18+CE4+GT2 (1): J3L20_33045 [QTF62182.1]
GH19 (2): J3L20_01690 [QTF62585.1]; J3L20_28295 [QTF61285.1]
GH20 (10): J3L20_10905 [QTF64303.1]; J3L20_10705 [QTF64264.1]; J3L20_32470 [QTF62073.1]; J3L20_24860 [QTF60634.1]; J3L20_21755 [QTF60058.1]; J3L20_27460 [QTF61127.1]; J3L20_32515 [QTF62082.1]; J3L20_21115 [QTF59934.1]; J3L20_27485 [QTF61132.1]; J3L20_24430 [QTF60552.1]
GH23+CBM50 (1): J3L20_01850 [QTF62615.1]
GH25 (1): J3L20_29645 [QTF61540.1]
GH26 (3): J3L20_15015 [QTF65077.1]; J3L20_23910 [QTF60456.1]; J3L20_23140 [QTF60312.1]
GH26+GH26 (1): J3L20_26410 [QTF60927.1]
GH27 (3): J3L20_15095 [QTF65092.1]; J3L20_13960 [QTF64883.1]; J3L20_31860 [QTF61964.1]
GH28 (4): J3L20_15640 [QTF65197.1]; J3L20_32260 [QTF62031.1]; J3L20_00170 [QTF62306.1]; J3L20_26465 [QTF60936.1]
GH29 (16): J3L20_15195 [QTF65112.1]; J3L20_15210 [QTF65115.1]; J3L20_02565 [QTF65526.1]; J3L20_16810 [QTF65416.1]; J3L20_16840 [QTF65421.1]; J3L20_18260 [QTF65663.1]; J3L20_16445 [QTF65347.1]; J3L20_18265 [QTF59396.1]; J3L20_21120 [QTF59935.1]; J3L20_17425 [QTF59244.1]; J3L20_27690 [QTF61172.1]; J3L20_29065 [QTF61429.1]; J3L20_18435 [QTF59427.1]; J3L20_21105 [QTF59932.1]; J3L20_17370 [QTF59233.1]; J3L20_22485 [QTF60188.1]
GH30 (5): J3L20_22235 [QTF65697.1]; J3L20_16170 [QTF65295.1]; J3L20_10220 [QTF64171.1]; J3L20_31940 [QTF61977.1]; J3L20_07440 [QTF63647.1]
GH30+CBM92 (1): J3L20_07235 [QTF63607.1]
GH31 (4): J3L20_31620 [QTF61917.1]; J3L20_04610 [QTF63132.1]; J3L20_26430 [QTF60931.1]; J3L20_00680 [QTF62400.1]
GH32 (1): J3L20_12240 [QTF64554.1]
GH33 (1): J3L20_32120 [QTF62008.1]
GH35 (6): J3L20_25265 [QTF60708.1]; J3L20_18380 [QTF59417.1]; J3L20_05660 [QTF63322.1]; J3L20_02585 [QTF62749.1]; J3L20_31930 [QTF61975.1]; J3L20_30965 [QTF61791.1]
GH36 (5): J3L20_33360 [QTF65790.1]; J3L20_27900 [QTF61210.1]; J3L20_21990 [QTF60103.1]; J3L20_29075 [QTF61431.1]; J3L20_18190 [QTF59382.1]
GH37 (1): J3L20_25070 (TreF) [QTF60672.1]
GH39 (2): J3L20_16880 [QTF65428.1]; J3L20_29220 [QTF61459.1]
GH42 (1): J3L20_13470 [QTF64791.1]
GH43 (15): J3L20_32150 [QTF65783.1]; J3L20_09445 [QTF65586.1]; J3L20_16785 (fragment) [QTF65643.1]; J3L20_13990 [QTF64887.1]; J3L20_13465 [QTF64790.1]; J3L20_13995 [QTF64888.1]; J3L20_00230 [QTF62315.1]; J3L20_18370 [QTF59415.1]; J3L20_31170 [QTF61829.1]; J3L20_29165 [QTF61448.1]; J3L20_00145 [QTF62301.1]; J3L20_31840 [QTF61960.1]; J3L20_32010 [QTF61990.1]; J3L20_02595 [QTF62751.1]; J3L20_10915 [QTF64305.1]
GH43+CBM6 (1): J3L20_22370 [QTF60169.1]
GH43+CBM91 (4): J3L20_22360 [QTF65699.1]; J3L20_09460 [QTF64023.1]; J3L20_24135 [QTF60496.1]; J3L20_08930 [QTF63922.1]
GH43+CBM91+CBM6 (1): J3L20_09450 [QTF64021.1]
GH43+GH43 (1): J3L20_32000 [QTF61988.1]
GH51 (4): J3L20_13985 [QTF65621.1]; J3L20_22355 [QTF60167.1]; J3L20_32005 [QTF61989.1]; J3L20_20940 [QTF59902.1]
GH53 (1): J3L20_02650 [QTF62760.1]
GH65 (2): J3L20_25075 (fragment) [QTF65727.1]; J3L20_31635 [QTF61920.1]
GH67 (1): J3L20_02600 [QTF65527.1]
GH73 (1): J3L20_07380 [QTF63635.1]
GH73+CBM50 (1): J3L20_07385 [QTF63636.1]
GH76 (3): J3L20_18575 [QTF59455.1]; J3L20_18580 [QTF59456.1]; J3L20_28790 [QTF61379.1]
GH77 (1): J3L20_17270 (fragment) [QTF65652.1]
GH78 (8): J3L20_16005 [QTF65263.1]; J3L20_16670 [QTF65390.1]; J3L20_32210 [QTF62021.1]; J3L20_32480 [QTF62075.1]; J3L20_18465 [QTF59433.1]; J3L20_32130 [QTF62009.1]; J3L20_22045 [QTF60113.1]; J3L20_32085 [QTF62003.1]
GH88 (2): J3L20_08960 [QTF65583.1]; J3L20_26985 [QTF61035.1]
GH89 (4): J3L20_32020 [QTF65777.1]; J3L20_12225 [QTF64551.1]; J3L20_18270 [QTF59397.1]; J3L20_30970 [QTF61792.1]
GH92 (10): J3L20_21800 [QTF65690.1]; J3L20_30955 [QTF61789.1]; J3L20_21125 [QTF59936.1]; J3L20_27165 [QTF61071.1]; J3L20_20900 [QTF59895.1]; J3L20_32460 [QTF62071.1]; J3L20_28850 [QTF61388.1]; J3L20_21860 [QTF60078.1]; J3L20_33470 [QTF62265.1]; J3L20_02945 [QTF62816.1]
GH95 (4): J3L20_09440 [QTF65585.1]; J3L20_32220 [QTF62023.1]; J3L20_18440 [QTF59428.1]; J3L20_29070 [QTF61430.1]
GH97 (5): J3L20_08955 [QTF65582.1]; J3L20_16805 [QTF65415.1]; J3L20_10350 [QTF64195.1]; J3L20_00165 [QTF62305.1]; J3L20_11605 [QTF64431.1]
GH105 (3): J3L20_26435 [QTF60932.1]; J3L20_24140 [QTF60497.1]; J3L20_32250 [QTF62029.1]
GH106 (2): J3L20_26480 [QTF60939.1]; J3L20_32075 [QTF62001.1]
GH109 (1): J3L20_27620 [QTF61158.1]
GH115 (1): J3L20_18275 [QTF59398.1]
GH117 (1): J3L20_26445 [QTF65736.1]
GH123 (1): J3L20_18215 [QTF59387.1]
GH125 (1): J3L20_01165 [QTF62487.1]
GH127 (3): J3L20_31910 [QTF65775.1]; J3L20_32070 [QTF65778.1]; J3L20_26510 [QTF60945.1]
GH130 (4): J3L20_15005 [QTF65075.1]; J3L20_26545 [QTF60952.1]; J3L20_25065 [QTF60671.1]; J3L20_32915 [QTF62160.1]
GH136 (1): J3L20_17385 [QTF59236.1]
GH137 (1): J3L20_32205 [QTF65785.1]
GH138 (1): J3L20_32225 [QTF62024.1]
GH139 (1): J3L20_32065 [QTF62000.1]
GH140 (1): J3L20_32155 [QTF62012.1]
GH141 (1): J3L20_32105 [QTF62006.1]
GH142 (1): J3L20_32230 [QTF62025.1]
GH143 (1): J3L20_32145 [QTF62011.1]
GH144 (2): J3L20_00360 [QTF62338.1]; J3L20_00365 [QTF62339.1]
GH146 (4): J3L20_05775 (fragment) [QTF65551.1]; J3L20_16890 [QTF65646.1]; J3L20_31905 [QTF65774.1]; J3L20_08935 [QTF63923.1]
GH154 (1): J3L20_18365 [QTF59414.1]
GH158 (1): J3L20_26400 (fragment) [QTF60925.1]
GH159 (1): J3L20_00215 [QTF65502.1]
GH171 (1): J3L20_15380 [QTF65146.1]
GH172 (1): J3L20_02125 [QTF62668.1]
GHnc (1): J3L20_21005 [QTF59914.1]
GT1 (1): J3L20_02005 [QTF62644.1]
GT2 (30): J3L20_14195 [QTF64925.1]; J3L20_07665 [QTF65568.1]; J3L20_26765 [QTF65740.1]; J3L20_14030 [QTF64893.1]; J3L20_16315 [QTF65322.1]; J3L20_22055 [QTF65691.1]; J3L20_20630 [QTF65679.1]; J3L20_14480 [QTF64975.1]; J3L20_01295 [QTF65515.1]; J3L20_06510 [QTF63474.1]; J3L20_26405 (fragment) [QTF60926.1]; J3L20_24655 [QTF60595.1]; J3L20_01455 [QTF62542.1]; J3L20_19560 [QTF59642.1]; J3L20_26755 [QTF60991.1]; J3L20_17625 [QTF59282.1]; J3L20_01380 [QTF62527.1]; J3L20_01405 [QTF62532.1]; J3L20_26730 [QTF60987.1]; J3L20_22075 [QTF60118.1]; J3L20_01500 [QTF62550.1]; J3L20_27060 [QTF61050.1]; J3L20_01435 [QTF62538.1]; J3L20_24315 [QTF60529.1]; J3L20_02060 [QTF62655.1]; J3L20_27040 [QTF61046.1]; J3L20_24505 [QTF60567.1]; J3L20_00810 [QTF62423.1]; J3L20_24510 [QTF60568.1]; J3L20_01425 [QTF62536.1]
GT4 (29): J3L20_12205 [QTF64547.1]; J3L20_17000 [QTF65449.1]; J3L20_14495 [QTF64978.1]; J3L20_14200 [QTF64926.1]; J3L20_17055 [QTF65460.1]; J3L20_14620 [QTF65002.1]; J3L20_20625 [QTF59846.1]; J3L20_32830 [QTF62144.1]; J3L20_02065 [QTF62656.1]; J3L20_20570 [QTF59835.1]; J3L20_32825 [QTF62143.1]; J3L20_27120 [QTF61062.1]; J3L20_01400 [QTF62531.1]; J3L20_20585 [QTF59838.1]; J3L20_27070 [QTF61052.1]; J3L20_27585 [QTF61151.1]; J3L20_05630 [QTF63316.1]; J3L20_22060 [QTF60115.1]; J3L20_20600 [QTF59841.1]; J3L20_26725 [QTF60986.1]; J3L20_22080 [QTF60119.1]; J3L20_27065 [QTF61051.1]; J3L20_01485 [QTF62547.1]; J3L20_01320 [QTF62515.1]; J3L20_27115 [QTF61061.1]; J3L20_01465 [QTF62544.1]; J3L20_04355 [QTF63085.1]; J3L20_10825 (BshA) [QTF64287.1]; J3L20_27045 [QTF61047.1]
GT5 (2): J3L20_04590 (fragment) [QTF63128.1]; J3L20_09670 [QTF64063.1]
GT9 (3): J3L20_14190 [QTF64924.1]; J3L20_14205 [QTF64927.1]; J3L20_19165 [QTF59567.1]
GT19 (1): J3L20_08045 (LpxB) [QTF63762.1]
GT20 (1): J3L20_24710 [QTF60606.1]
GT26 (2): J3L20_17025 [QTF65454.1]; J3L20_14545 [QTF64988.1]
GT28 (1): J3L20_01195 (MurG) [QTF62493.1]
GT30 (1): J3L20_14050 [QTF64897.1]
GT35 (3): J3L20_08550 (GlgP) [QTF63854.1]; J3L20_22965 (GlgP) [QTF60279.1]; J3L20_02545 (fragment) [QTF62742.1]
GT51 (5): J3L20_14670 (MtgA) [QTF65628.1]; J3L20_11650 [QTF64440.1]; J3L20_20885 [QTF59892.1]; J3L20_26770 (PbpC) [QTF60993.1]; J3L20_07230 [QTF63606.1]
GT119 (2): J3L20_01200 [QTF62494.1]; J3L20_13860 (RodA) [QTF64863.1]
GTnc (10): J3L20_01475 [QTF65516.1]; J3L20_02445 [QTF62722.1]; J3L20_19120 [QTF59558.1]; J3L20_01470 [QTF62545.1]; J3L20_22070 [QTF60117.1]; J3L20_27255 [QTF61089.1]; J3L20_02450 [QTF62723.1]; J3L20_01410 [QTF62533.1]; J3L20_07685 [QTF63693.1]; J3L20_26760 [QTF60992.1]
PL1 (2): J3L20_20680 [QTF59854.1]; J3L20_32165 [QTF62013.1]
PL9 (2): J3L20_18250 [QTF59394.1]; J3L20_18245 [QTF59393.1]
PL22 (1): J3L20_26485 [QTF60940.1]
PL38 (1): J3L20_02700 [QTF62769.1]
PL40 (1): J3L20_08925 [QTF63921.1]
PL42 (1): J3L20_18360 [QTF59413.1]
CE2 (1): J3L20_29340 [QTF61483.1]
CE4 (2): J3L20_10865 [QTF64295.1]; J3L20_06595 [QTF63489.1]
CE6 (1): J3L20_22395 [QTF65700.1]
CE8 (1): J3L20_32255 [QTF62030.1]
CE9 (1): J3L20_12945 (NagA) [QTF64691.1]
CE11 (1): J3L20_07535 [QTF63666.1]
CE12 (4): J3L20_26450 [QTF65737.1]; J3L20_24130 [QTF65719.1]; J3L20_26455 [QTF60934.1]; J3L20_26490 [QTF60941.1]
CE14 (1): J3L20_15335 (Bshb1) [QTF65138.1]
CE19 (1): J3L20_32115 [QTF65780.1]
CE20 (3): J3L20_15915 [QTF65247.1]; J3L20_02625 [QTF62755.1]; J3L20_32060 [QTF61999.1]
CEnc (1): J3L20_33275 [QTF62227.1]
CBM6 (1): J3L20_29015 [QTF61419.1]
CBM13 (2): J3L20_16900 [QTF65431.1]; J3L20_31945 [QTF61978.1]
CBM13+GHnc (1): J3L20_21805 [QTF60067.1]
CBM48+CBM48+CBM48+CBM48 (1): J3L20_31750 [QTF61942.1]
CBM48+GH13 (2): J3L20_14000 [QTF64889.1]; J3L20_31610 (GlgB) [QTF61915.1]
CBM50 (1): J3L20_29370 [QTF61489.1]
CBM108 (2): J3L20_09455 [QTF64022.1]; J3L20_28020 [QTF61232.1]
CBM108+CBM3+CBM3 (1): J3L20_00175 [QTF62307.1]
CBMnc (2): J3L20_15505 [QTF65171.1]; J3L20_11070 [QTF64332.1]
CBMnc+GH78 (2): J3L20_09800 [QTF64089.1]; J3L20_21890 [QTF60084.1]

The entry described above is Mucilaginibacter rubeus P2-22.5.